KBase model GCF_000969645.2: Purine metabolism
Organism: Janthinobacterium sp. B9-8
56 reactions and 44 genes.
The model file names no subsystems; reactions are grouped by the subsystem or pathway that their identifiers have in BiGG, VMH, KEGG or MetaCyc, so a group may be only a fragment of its pathway.

1. guanosine-3',5'-bis(diphosphate) 3'-diphosphohydrolase, EC 3.1.7.2
   H2O + Guanosine 3',5'-bis(diphosphate) -> PPi + GDP  (cytosol)
   Genes: VN23_RS01500
   KEGG R00336

2. ATP:AMP phosphotransferase, EC 2.7.4.3
   ATP + AMP + H+ <-> 2 ADP  (cytosol)
   Genes: VN23_RS10265
   KEGG R00127

3. AMP phosphoribohydrolase, EC 3.2.2.4
   H2O + AMP <-> ribose-5-phosphate + Adenine  (cytosol)
   Genes: VN23_RS05695
   KEGG R00182

4. AMP:diphosphate phospho-D-ribosyltransferase, EC 2.4.2.7, 2.4.2.8
   PRPP + Adenine -> PPi + AMP + H+  (cytosol)
   Genes: VN23_RS07225
   KEGG R00190

5. Adenosine:phosphate alpha-D-ribosyltransferase, EC 2.4.2.1
   Phosphate + Adenosine <-> Adenine + Ribose 1-phosphate  (cytosol)
   Genes: VN23_RS13575 and VN23_RS11085
   KEGG R01561

6. Deoxyadenosine:orthophosphate ribosyltransferase, EC 2.4.2.1
   Phosphate + Deoxyadenosine <-> Adenine + deoxyribose-1-phosphate  (cytosol)
   Genes: VN23_RS13575 and VN23_RS11085
   KEGG R02557

7. Deoxyguanosine:orthophosphate ribosyltransferase, EC 2.4.2.1, 2.4.2.4
   Phosphate + Deoxyguanosine <-> Guanine + deoxyribose-1-phosphate  (cytosol)
   Genes: VN23_RS13575 and VN23_RS11085
   KEGG R01969

8. guanosine:phosphate alpha-D-ribosyltransferase, EC 2.4.2.1, 2.4.2.15
   Phosphate + Guanosine <-> Guanine + Ribose 1-phosphate  (cytosol)
   Genes: VN23_RS13575 and VN23_RS11085
   KEGG R02147

9. GMP:diphosphate 5-phospho-alpha-D-ribosyltransferase, EC 2.4.2.22, 2.4.2.7, 2.4.2.8
   PRPP + Guanine -> PPi + H+ + GMP  (cytosol)
   Genes: VN23_RS07220
   KEGG R01229

10. Guanosine 5'-monophosphate phosphohydrolase, EC 3.1.3.5
   H2O + GMP -> Phosphate + Guanosine  (cytosol)
   Genes: VN23_RS16835 and VN23_RS01970
   KEGG R01227

11. ATP:GMP phosphotransferase, EC 2.7.4.8
   ATP + H+ + GMP <-> ADP + GDP  (cytosol)
   Genes: VN23_RS01490
   KEGG R00332

12. inosine:phosphate alpha-D-ribosyltransferase, EC 2.4.2.1, 2.4.2.15
   Phosphate + Inosine <-> HYXN + Ribose 1-phosphate  (cytosol)
   Genes: VN23_RS13575 and VN23_RS11085
   KEGG R01863

13. IMP:diphosphate phospho-D-ribosyltransferase, EC 2.4.2.8
   PRPP + HYXN -> PPi + H+ + IMP  (cytosol)
   Genes: VN23_RS07220
   KEGG R01132

14. IMP:L-aspartate ligase (GDP-forming), EC 6.3.4.4
   GTP + L-Aspartate + IMP -> Phosphate + GDP + 2 H+ + Adenylosuccinate  (cytosol)
   Genes: VN23_RS04680
   KEGG R01135

15. N6-(1,2-dicarboxyethyl)AMP AMP-lyase (fumarate-forming), EC 4.3.2.2
   Adenylosuccinate <-> AMP + Fumarate  (cytosol)
   Genes: VN23_RS13225
   KEGG R01083

16. 1-(5'-Phosphoribosyl)-5-amino-4-(N-succinocarboxamide)-imidazole AMP-lyase, EC 4.3.2.2
   SAICAR <-> H+ + Fumarate + AICAR  (cytosol)
   Genes: VN23_RS13225
   KEGG R04559

17. 10-Formyltetrahydrofolate:5'-phosphoribosyl-5-amino-4-imidazolecarboxamide formyltransferase, EC 2.1.2.3
   10-Formyltetrahydrofolate + AICAR <-> Tetrahydrofolate + FAICAR  (cytosol)
   Genes: VN23_RS15770
   KEGG R04560

18. 10-Formyltetrahydrofolate:5'-phosphoribosylglycinamide formyltransferase, EC 2.1.2.2
   10-Formyltetrahydrofolate + GAR <-> H+ + Tetrahydrofolate + N-Formyl-GAR  (cytosol)
   Genes: VN23_RS18575
   KEGG R04325

19. 5'-Phosphoribosylformylglycinamide:L-glutamine amido-ligase (ADP-forming), EC 6.3.5.3
   H2O + ATP + L-Glutamine + N-Formyl-GAR -> ADP + Phosphate + L-Glutamate + H+ + 5'-Phosphoribosylformylglycinamidine  (cytosol)
   Genes: VN23_RS20380
   KEGG R04463

20. 2-(Formamido)-N1-(5-phosphoribosyl)acetamidine cyclo-ligase (ADP-forming), EC 6.3.3.1
   ATP + 5'-Phosphoribosylformylglycinamidine <-> ADP + Phosphate + H+ + AIR  (cytosol)
   Genes: VN23_RS18570
   KEGG R04208

21. IMP 1,2-hydrolase (decyclizing), EC 2.1.2.3, 3.5.4.10
   H2O + IMP <-> FAICAR  (cytosol)
   Genes: VN23_RS15770
   KEGG R01127

22. Inosine 5'-monophosphate phosphohydrolase, EC 3.1.3.5, 3.1.3.99
   H2O + IMP -> Phosphate + Inosine  (cytosol)
   Genes: VN23_RS16835 and VN23_RS01970
   KEGG R01126

23. IMP:NAD+ oxidoreductase, EC 1.1.1.205
   H2O + NAD + IMP <-> NADH + H+ + XMP  (cytosol)
   Genes: VN23_RS14205 and VN23_RS07480
   KEGG R01130

24. Xanthosine-5'-phosphate:L-glutamine amido-ligase (AMP-forming), EC 6.3.5.2
   H2O + ATP + L-Glutamine + XMP -> PPi + AMP + L-Glutamate + 3 H+ + GMP  (cytosol)
   Genes: VN23_RS03680
   KEGG R01231

25. Xanthosine 5'-phosphate phosphohydrolase, EC 3.1.3.5
   H2O + XMP -> Phosphate + Xanthosine  (cytosol)
   Genes: VN23_RS16835 and VN23_RS01970
   KEGG R02719

26. Xanthosine:orthophosphate ribosyltransferase, EC 2.4.2.-, 2.4.2.1
   Phosphate + Xanthosine <-> XAN + Ribose 1-phosphate  (cytosol)
   Genes: VN23_RS13575 and VN23_RS11085
   KEGG R02297

27. XMP:pyrophosphate phosphoribosyltransferase, EC 2.4.2.22, 2.4.2.8
   PRPP + XAN -> PPi + H+ + XMP  (cytosol)
   Genes: VN23_RS07220
   KEGG R02142

28. Deoxyinosine:orthophosphate ribosyltransferase, EC 2.4.2.1, 2.4.2.4
   Phosphate + Deoxyinosine <-> HYXN + deoxyribose-1-phosphate  (cytosol)
   Genes: VN23_RS13575 and VN23_RS11085
   KEGG R02748

29. 1-(5-Phospho-D-ribosyl)-5-amino-4-imidazolecarboxylate carboxy-lyase, EC 4.1.1.21
   H+ + 5'-Phosphoribosyl-4-carboxy-5-aminoimidazole -> CO2 + AIR  (cytosol)
   Genes: (VN23_RS16370 and VN23_RS16360) or VN23_RS16370 or VN23_RS16360
   KEGG R04209

30. 2'-Deoxyguanosine 5'-monophosphate phosphohydrolase, EC 3.1.3.5
   H2O + dGMP -> Phosphate + Deoxyguanosine  (cytosol)
   Genes: VN23_RS16835 and VN23_RS01970
   KEGG R01968

31. 2'-Deoxyguanosine 5'-triphosphate:oxydized-thioredoxin 2'-oxidoreductase, EC 1.17.4.2
   GTP + trdrd -> H2O + dGTP + trdox  (cytosol)
   Genes: VN23_RS17760
   KEGG R02020

32. ATP:dGDP phosphotransferase, EC 2.7.4.6
   ATP + dGDP <-> ADP + dGTP  (cytosol)
   Genes: VN23_RS04605
   KEGG R01857

33. rxn04457
   5-Hydroxy-2-oxo-4-ureido-2,5-dihydro-1H-imidazole-5-carboxylate -> CO2 + (R)-Allantoin  (cytosol)
   KEGG R06605

34. 5-phosphoribosylamine:diphosphate phospho-alpha-D-ribosyltransferase (glutamate-amidating), EC 2.4.2.14
   H2O + L-Glutamine + PRPP -> PPi + L-Glutamate + H+ + 5-Phosphoribosylamine  (cytosol)
   Genes: VN23_RS06790
   KEGG R01072

35. 5-Phospho-D-ribosylamine:glycine ligase (ADP-forming), EC 6.3.4.13
   ATP + Glycine + 5-Phosphoribosylamine -> ADP + Phosphate + H+ + GAR  (cytosol)
   Genes: VN23_RS15760
   KEGG R04144

36. ATP:GDP phosphotransferase, EC 2.7.4.6
   ATP + GDP <-> ADP + GTP  (cytosol)
   Genes: VN23_RS04605
   KEGG R00330

37. Adenosine 5'-monophosphate phosphohydrolase, EC 3.1.3.5
   H2O + AMP -> Phosphate + Adenosine  (cytosol)
   Genes: VN23_RS16835 and VN23_RS01970
   KEGG R00183

38. Adenosine aminohydrolase, EC 3.5.4.4
   H2O + H+ + Adenosine -> NH3 + Inosine  (cytosol)
   Genes: VN23_RS20135 and VN23_RS12060
   KEGG R01560

39. P1,P4-bis(5'-adenosyl)-tetraphosphate nucleotidebisphosphohydrolase, EC 3.6.1.41
   H2O + AppppA -> 2 ADP  (cytosol)
   Genes: VN23_RS15400
   KEGG R00125

40. ATP:(d)GMP phosphotransferase, EC 2.7.4.12, 2.7.4.8
   ATP + H+ + dGMP <-> ADP + dGDP  (cytosol)
   Genes: VN23_RS01490
   KEGG R02090

41. 1-(5-Phosphoribosyl)-5-amino-4-carboxyimidazole:L-aspartate ligase (ADP-forming), EC 6.3.2.6
   ATP + L-Aspartate + 5'-Phosphoribosyl-4-carboxy-5-aminoimidazole -> ADP + Phosphate + H+ + SAICAR  (cytosol)
   Genes: VN23_RS18905
   KEGG R04591

42. ATP:IDP phosphotransferase, EC 2.7.4.6
   ATP + IDP <-> ADP + ITP  (cytosol)
   Genes: VN23_RS04605
   KEGG R00722

43. ADPribose ribophosphohydrolase, EC 3.6.1.-, 3.6.1.13, 3.6.1.21
   H2O + ADPribose -> AMP + 2 H+ + ribose-5-phosphate  (cytosol)
   Genes: VN23_RS02300 and VN23_RS10510
   KEGG R01054_C00117xC03736

44. 2'-Deoxyadenosine 5'-diphosphate:oxidized-thioredoxin 2'-oxidoreductase, EC 1.17.4.1
   ADP + trdrd -> H2O + dADP + trdox  (cytosol)
   Genes: VN23_RS12045 or VN23_RS12065
   KEGG R02017

45. ATP:dAMP phosphotransferase, EC 2.7.4.11, 2.7.4.3
   ATP + H+ + dAMP <-> ADP + dADP  (cytosol)
   Genes: VN23_RS10265
   KEGG R01547

46. ATP:dADP phosphotransferase, EC 2.7.4.6
   ATP + dADP <-> ADP + dATP  (cytosol)
   Genes: VN23_RS04605
   KEGG R01137

47. ATP:sulfate adenylyltransferase, EC 2.7.7.4
   ATP + Sulfate <-> PPi + APS  (cytosol)
   Genes: VN23_RS17630 or VN23_RS17635
   KEGG R00529

48. ATP:GTP 3'-diphosphotransferase, EC 2.7.6.5
   ATP + GTP <-> AMP + 2 H+ + Guanosine 5'-triphosphate,3'-diphosphate  (cytosol)
   Genes: VN23_RS13280 or VN23_RS01500
   KEGG R00429

49. ATP diphosphate-lyase (cyclizing; 3',5'-cyclic-AMP-forming), EC 4.6.1.1
   ATP -> PPi + H+ + cAMP  (cytosol)
   Genes: (VN23_RS00045 and VN23_RS02110 and VN23_RS02750 and VN23_RS20355 and VN23_RS00485 and VN23_RS11625) or (VN23_RS00045 and VN23_RS02110 and VN23_RS02750 and VN23_RS20355 and VN23_RS00485 and VN23_RS11625)
   KEGG R00089

50. 2',3'-Cyclic AMP 3'-nucleotidohydrolase, EC 3.1.4.16
   H2O + 2',3'-Cyclic AMP -> H+ + 3'-AMP  (cytosol)
   Genes: VN23_RS10535
   KEGG R03537

51. 2',3'-Cyclic GMP 3'-nucleotidohydrolase, EC 3.1.4.16
   H2O + 2',3'-Cyclic GMP -> H+ + Gp  (cytosol)
   Genes: VN23_RS10535
   KEGG R05135

52. 2'-Deoxyadenosine 5'-monophosphate phosphohydrolase, EC 3.1.3.5
   H2O + dAMP -> Phosphate + Deoxyadenosine  (cytosol)
   Genes: VN23_RS16835 and VN23_RS01970
   KEGG R02088

53. Deoxyadenosine aminohydrolase, EC 3.5.4.4
   H2O + H+ + Deoxyadenosine -> NH3 + Deoxyinosine  (cytosol)
   Genes: VN23_RS20135 and VN23_RS12060
   KEGG R02556

54. 2'-Deoxyguanosine 5'-diphosphate:oxidized-thioredoxin 2'-oxidoreductase, EC 1.17.4.1
   GDP + trdrd -> H2O + dGDP + trdox  (cytosol)
   Genes: VN23_RS12045 or VN23_RS12065
   KEGG R02019

55. ATP:carbamate phosphotransferase, EC 2.7.2.2
   ATP + CO2 + NH3 <-> ADP + 2 H+ + Carbamoylphosphate  (cytosol)
   Genes: VN23_RS19075
   KEGG R00150

56. 2'-Deoxyadenosine 5'-triphosphate:oxydized-thioredoxin 2'-oxidoreductase, EC 1.17.4.2
   ATP + trdrd -> H2O + dATP + trdox  (cytosol)
   Genes: VN23_RS17760
   KEGG R02014